MapMan bin: RNA processing > pre-mRNA splicing > U2-type-intron-specific major spliceosome > U4/U6 U5 small nuclear ribonucleoprotein particle (snRNP) > protein factor (snRNP27)
Species: Marchantia polymorpha
Database: MapMan bin assignment (PLAZA 5.0)
Identifier: 16.2.1.5.1
Parent bin: RNA processing > pre-mRNA splicing > U2-type-intron-specific major spliceosome > U4/U6 U5 small nuclear ribonucleoprotein particle (snRNP)

Genes assigned to this bin (1):
- Mapoly0026s0023
